Organism: Candidatus Nitrosopumilus sediminis. Proteins placed by automatic annotation (unreviewed entries).

Member: sn-glycerol-1-phosphate dehydrogenase (EC 1.1.1.261). Genes: egsA (NSED_09205, K0BH69)
  sn-glycerol 1-phosphate + NADP(+) = dihydroxyacetone phosphate + NADPH + H(+) [RHEA:21416]
  sn-glycerol 1-phosphate + NAD(+) = dihydroxyacetone phosphate + NADH + H(+) [RHEA:21412]
Member: phosphoglycerol geranylgeranyltransferase (EC 2.5.1.41). Genes: NSED_09615 (K0BHE2)
  sn-glycerol 1-phosphate + (2E,6E,10E)-geranylgeranyl diphosphate = sn-3-O-(geranylgeranyl)glycerol 1-phosphate + diphosphate [RHEA:23404]

Pathway: glycerophospholipid metabolism (membrane lipid metabolism) in Candidatus Nitrosopumilus sediminis.
